Nucleotide Salvage Pathway in Bacillus alcalophilus ATCC 27647 CGMCC 1 3604 AV1934
Subsystem of EMBL GEMs Bacillus alcalophilus ATCC 27647 CGMCC 1 3604 AV1934, a genome-scale metabolic model of Bacillus alcalophilus ATCC 27647 CGMCC 1 3604 AV1934. It holds 85 reactions and 56 genes.
The model file names no subsystems; reactions are grouped by the subsystem or pathway that their identifiers have in BiGG, VMH, KEGG or MetaCyc, so a group may be only a fragment of its pathway.

reaction | equation | compartment | EC | gene rule | PMID
Adenylate kinase | AMP + ATP <=> 2 ADP | cytosol | 2.7.4.3 | WP_003322633.1 | -
Adenosine kinase | Adenosine + ATP => ADP + AMP + H+ | cytosol | 2.7.1.74 | WP_003320804.1 | -
ADPribose diphosphatase | ADPribose + H2O => AMP + 2 H+ + Alpha-D-Ribose 5-phosphate | cytosol | 3.6.1.13 | WP_003321023.1 or WP_003321577.1 or WP_003322296.1 | -
ATP amine hydrolysis (spontaneous) | ATP + H+ + H2O => ITP + Ammonium | cytosol | 3.5.4.18 | none (spontaneous) | -
Nucleoside-triphosphatase (ITP) | H2O + ITP => H+ + IDP + Phosphate | cytosol | 3.6.1.5 | WP_003320800.1 or WP_081939187.1 | -
Nucleoside triphosphate pyrophosphorylase (itp) | H2O + ITP => H+ + IMP + Diphosphate | cytosol | 3.6.1.8 | WP_003323890.1 | -
Cytosine deaminase | Cytosine + H+ + H2O => Ammonium + Uracil | cytosol | 3.5.4.1 | WP_003321179.1 or WP_003323435.1 | -
Deoxyuridine phosphorylase | Deoxyuridine + Phosphate <=> 2-Deoxy-D-ribose 1-phosphate + Uracil | cytosol | 2.4.2.4 | WP_003324105.1 | -
Purine-nucleoside phosphorylase (Deoxyadenosine) | Deoxyadenosine + Phosphate <=> 2-Deoxy-D-ribose 1-phosphate + Adenine | cytosol | 2.4.2.1 | WP_003324104.1 or WP_004427211.1 | -
Purine-nucleoside phosphorylase (Deoxyguanosine) | Deoxyguanosine + Phosphate <=> 2-Deoxy-D-ribose 1-phosphate + Guanine | cytosol | 2.4.2.4 | WP_003324104.1 or WP_004427211.1 | -
Purine-nucleoside phosphorylase (Deoxyinosine) | Deoxyinosine + Phosphate <=> 2-Deoxy-D-ribose 1-phosphate + Hypoxanthine | cytosol | 2.4.2.4 | WP_003324104.1 or WP_004427211.1 | -
Thymidine phosphorylase | Phosphate + Thymidine <=> 2-Deoxy-D-ribose 1-phosphate + Thymine | cytosol | 2.4.2.4 | WP_003324105.1 | -
Hypoxanthine dehydrogenase | H2O + Hypoxanthine + NAD+ => H+ + NADH + Xanthine | cytosol | 1.17.1.4 | WP_004427504.1 or WP_004427506.1 or WP_004427508.1 or WP_004427510.1 or WP_004427511.1 | -
Purine-nucleoside phosphorylase (Xanthosine) | Phosphate + Xanthosine <=> Alpha-D-Ribose 1-phosphate + Xanthine | cytosol | 2.4.2.1 | WP_003324104.1 or WP_004427211.1 | -
Purine-nucleoside phosphorylase (Adenosine) | Adenosine + Phosphate <=> Adenine + Alpha-D-Ribose 1-phosphate | cytosol | 2.4.2.1 | WP_003324104.1 or WP_004427211.1 | -
Adenine deaminase | Adenine + H+ + H2O => Hypoxanthine + Ammonium | cytosol | 3.5.4.2 | WP_003324162.1 or WP_040324325.1 | -
Hypoxanthine phosphoribosyltransferase (Hypoxanthine) | Hypoxanthine + 5-Phospho-alpha-D-ribose 1-diphosphate => IMP + Diphosphate | cytosol | 2.4.2.8 | WP_040324115.1 | -
Purine-nucleoside phosphorylase (Inosine) | Inosine + Phosphate <=> Hypoxanthine + Alpha-D-Ribose 1-phosphate | cytosol | 2.4.2.15 | WP_003324104.1 or WP_004427211.1 | -
Purine-nucleoside phosphorylase (Guanosine) | Guanosine + Phosphate <=> Guanine + Alpha-D-Ribose 1-phosphate | cytosol | 2.4.2.15 | WP_003324104.1 or WP_004427211.1 | -
Guanine phosphoribosyltransferase | Guanine + 5-Phospho-alpha-D-ribose 1-diphosphate => GMP + Diphosphate | cytosol | 2.4.2.8 | WP_003324370.1 or WP_040324115.1 | -
Guanylate kinase (GMP:ATP) | ATP + GMP <=> ADP + GDP | cytosol | 2.7.4.8 | WP_003320792.1 | -
Pyrimidine-nucleoside phosphorylase (uracil) | Phosphate + Uridine <=> Alpha-D-Ribose 1-phosphate + Uracil | cytosol | 2.4.2.3 | WP_003324105.1 | -
Uracil phosphoribosyltransferase | 5-Phospho-alpha-D-ribose 1-diphosphate + Uracil => Diphosphate + UMP | cytosol | 2.4.2.9 | WP_003320604.1 or WP_003324578.1 | -
5'-nucleotidase (UMP) | H2O + UMP => Phosphate + Uridine | cytosol | 3.1.3.5 | WP_003321679.1 or WP_003324168.1 or WP_081939284.1 | -
Uridine kinase  ATPUridine | ATP + Uridine => ADP + H+ + UMP | cytosol | 2.7.1.48 | WP_003321493.1 | -
UMP kinase | ATP + UMP <=> ADP + UDP | cytosol | 2.7.4.4 | WP_003320645.1 or WP_003323188.1 | -
Uridine kinase (GTP:Uridine) | GTP + Uridine => GDP + H+ + UMP | cytosol | 2.7.1.48 | WP_003321493.1 | -
Adenine phosphoribosyltransferase | Adenine + 5-Phospho-alpha-D-ribose 1-diphosphate => AMP + Diphosphate | cytosol | 2.4.2.8 | WP_003324370.1 | -
Xanthine dehydrogenase | H2O + NAD+ + Xanthine => H+ + NADH + Urate | cytosol | 1.17.1.4 | WP_004427504.1 or WP_004427506.1 or WP_004427508.1 or WP_004427510.1 or WP_004427511.1 | -
Xanthine phosphoribosyltransferase | 5-Phospho-alpha-D-ribose 1-diphosphate + Xanthine => Diphosphate + Xanthosine 5'-phosphate | cytosol | 2.4.2.8 | WP_004428039.1 or WP_040324079.1 | -
Cytidine deaminase | Cytidine + H+ + H2O => Ammonium + Uridine | cytosol | 3.5.4.5 | WP_003323323.1 | -
ATP:cytidine 5'-phosphotransferase | ATP + Cytidine => ADP + CMP + H+ | cytosol | 2.7.1.48 | WP_003321493.1 | -
Cytidine kinase (GTP) | Cytidine + GTP => CMP + GDP + H+ | cytosol | 2.7.1.48 | WP_003321493.1 | -
Cytidylate kinase (CMP) | ATP + CMP <=> ADP + CDP | cytosol | 2.7.4.25 | WP_003323188.1 | -
Nucleoside-diphosphate kinase (ATP:CDP) | ATP + CDP <=> ADP + CTP | cytosol | 2.7.4.6 | WP_003323165.1 | -
Nucleoside-triphosphatase (CTP) | CTP + H2O => CDP + H+ + Phosphate | cytosol | 3.6.1.5 | WP_003320800.1 | -
Ribonucleoside-diphosphate reductase (CDP) | CDP + Reduced thioredoxin => DCDP + H2O + Oxidized thioredoxin | cytosol | 1.17.4.1 | WP_003324495.1 or (WP_003323096.1 and WP_003323097.1) | -
Cytidylate kinase (dCMP) | ATP + DCMP <=> ADP + DCDP | cytosol | 2.7.4.25 | WP_003323188.1 | -
Nucleoside-diphosphate kinase (ATP:dCDP) | ATP + DCDP <=> ADP + DCTP | cytosol | 2.7.4.6 | WP_003323165.1 | -
Nucleoside triphosphate pyrophosphorylase (dctp) | DCTP + H2O => DCMP + H+ + Diphosphate | cytosol | 3.6.1.65 | WP_003321873.1 or WP_003323890.1 | -
Ribonucleoside-diphosphate reductase (CDP) (glutaredoxin) | CDP + Glutaredoxin (reduced) => DCDP + Glutaredoxin (oxidized) + H2O | cytosol | - | WP_003323096.1 and WP_003323097.1 and WP_004427582.1 | -
Nucleoside triphosphate pyrophosphorylase (ctp) | CTP + H2O => CMP + H+ + Diphosphate | cytosol | 3.6.1.8 | WP_003321873.1 or WP_003323890.1 | -
Ribonucleoside triphosphate reductase  CTP | CTP + Reduced thioredoxin => DCTP + H2O + Oxidized thioredoxin | cytosol | 1.17.4.2 | WP_003323251.1 | -
Deoxycytidine deaminase | Deoxycytidine + H+ + H2O => Deoxyuridine + Ammonium | cytosol | 3.5.4.5 | WP_003323323.1 | -
Deoxyuridine kinase (ATP:Deoxyuridine) | ATP + Deoxyuridine => ADP + DUMP + H+ | cytosol | 2.7.1.21 | WP_003321121.1 | -
5'-nucleotidase (dUMP) | DUMP + H2O => Deoxyuridine + Phosphate | cytosol | 3.1.3.89 | WP_003321679.1 or WP_003324168.1 or WP_081939284.1 | -
Thymidylate synthase | DUMP + 5,10-Methylenetetrahydrofolate => 7,8-Dihydrofolate + DTMP | cytosol | 2.1.1.45 | WP_003321977.1 | -
DTMP kinase | ATP + DTMP <=> ADP + DTDP | cytosol | 2.7.4.9 | WP_003320854.1 | -
Nucleoside-diphosphate kinase (ATP:dTDP) | ATP + DTDP <=> ADP + DTTP | cytosol | 2.7.4.6 | WP_003323165.1 | -
Nucleoside triphosphate pyrophosphorylase (dttp) | DTTP + H2O => DTMP + H+ + Diphosphate | cytosol | 3.6.1.19 | WP_003323890.1 | -
5'-nucleotidase (dTMP) | DTMP + H2O => Phosphate + Thymidine | cytosol | 3.1.3.89 | WP_003321679.1 or WP_003324168.1 or WP_081939284.1 | -
Thymidine kinase (ATP:thymidine) | ATP + Thymidine => ADP + DTMP + H+ | cytosol | 2.7.1.21 | WP_003321121.1 | -
Uridylate kinase (dUMP) | ATP + DUMP <=> ADP + DUDP | cytosol | 2.7.4.9 | WP_003320645.1 or WP_003320854.1 or WP_003323188.1 | -
Nucleoside-diphosphate kinase (ATP:dUDP) | ATP + DUDP <=> ADP + DUTP | cytosol | 2.7.4.6 | WP_003323165.1 | -
DUTP diphosphatase | DUTP + H2O => DUMP + H+ + Diphosphate | cytosol | 3.6.1.23 | WP_003323095.1 | -
Diguanylate cyclase | 2 GTP => 2 Diphosphate + Cyclic diguanosine monophosphate | cytosol | - | WP_003321437.1 or WP_003322204.1 or WP_003322742.1 or WP_003322880.1 or WP_003323040.1 | -
GTP amine hydrolysis (spontaneous) | GTP + H+ + H2O => Ammonium + XTP | cytosol | - | none (spontaneous) | -
Nucleoside triphosphate pyrophosphorylase (xtp) | H2O + XTP => H+ + Diphosphate + Xanthosine 5'-phosphate | cytosol | 3.6.1.66 | WP_003321230.1 | -
Linear diguanylate phosphodiesterase | H2O + 5-Phosphoguanylyl(3->5)guanosine => 2 GMP + H+ | cytosol | - | - | -
Nucleoside-diphosphate kinase (ATP:GDP) | ATP + GDP <=> ADP + GTP | cytosol | 2.7.4.6 | WP_003323165.1 | -
Nucleoside-diphosphate kinase (ATP:UDP) | ATP + UDP <=> ADP + UTP | cytosol | 2.7.4.6 | WP_003323165.1 | -
Nucleoside triphosphate pyrophosphorylase (utp) | H2O + UTP => H+ + Diphosphate + UMP | cytosol | 3.6.1.8 | WP_003323890.1 | -
Ribonucleoside triphosphate reductase  UTP | Reduced thioredoxin + UTP => DUTP + H2O + Oxidized thioredoxin | cytosol | 1.17.4.2 | WP_003323251.1 | -
Nicotinate-nucleotide adenylyltransferase | ATP + H+ + Nicotinate D-ribonucleotide <=> Deamino-NAD+ + Diphosphate | cytosol | 2.7.7.18 | WP_003323279.1 | -
5'-nucleotidase (UMP) | H2O + UMP => Phosphate + Uridine | periplasm | 3.1.3.5 | WP_003320559.1 | -
Nucleoside-triphosphatase (GTP) | GTP + H2O => GDP + H+ + Phosphate | cytosol | 3.6.5.6 | WP_003320800.1 | -
Nucleoside triphosphate pyrophosphorylase (gtp) | GTP + H2O => GMP + H+ + Diphosphate | cytosol | 3.6.1.8 | WP_003321952.1 or WP_003323890.1 or WP_003324665.1 | -
Nucleoside triphosphate pyrophosphorylase (atp) | ATP + H2O => AMP + H+ + Diphosphate | cytosol | 3.6.1.8 | WP_003323890.1 | -
Ribonucleoside-diphosphate reductase (ADP) | ADP + Reduced thioredoxin => DADP + H2O + Oxidized thioredoxin | cytosol | 1.17.4.1 | WP_003324495.1 | -
Deoxyadenylate kinase | ATP + DAMP <=> ADP + DADP | cytosol | 2.7.4.3 | WP_003322633.1 or WP_081939172.1 | -
Nucleoside-diphosphate kinase (ATP:dADP) | ATP + DADP <=> ADP + DATP | cytosol | 2.7.4.6 | WP_003323165.1 | -
DATP amine hydrolysis (spontaneous) | DATP + H+ + H2O => DITP + Ammonium | cytosol | - | none (spontaneous) | -
Nucleoside triphosphate pyrophosphorylase (ditp) | DITP + H2O => DIMP + H+ + Diphosphate | cytosol | 3.6.1.66 | WP_003321230.1 or WP_003323890.1 | -
5'-nucleotidase (dIMP) | DIMP + H2O => Deoxyinosine + Phosphate | cytosol | - | - | -
Nucleoside triphosphate pyrophosphorylase (datp) | DATP + H2O => DAMP + H+ + Diphosphate | cytosol | 3.6.1.19 | WP_003323890.1 | -
Ribonucleoside-diphosphate reductase (ADP) (glutaredoxin) | ADP + Glutaredoxin (reduced) => DADP + Glutaredoxin (oxidized) + H2O | cytosol | - | WP_003323096.1 and WP_003323097.1 and WP_004427582.1 | -
Ribonucleoside-diphosphate reductase (GDP) | GDP + Reduced thioredoxin => DGDP + H2O + Oxidized thioredoxin | cytosol | 1.17.4.1 | WP_003324495.1 or (WP_003323096.1 and WP_003323097.1) | -
Deoxyguanylate kinase (dGMP:ATP) | ATP + DGMP <=> ADP + DGDP | cytosol | 2.7.4.8 | WP_003320792.1 | -
Nucleoside-diphosphate kinase (ATP:dGDP) | ATP + DGDP <=> ADP + DGTP | cytosol | 2.7.4.6 | WP_003323165.1 | -
Nucleoside triphosphate pyrophosphorylase (dgtp) | DGTP + H2O => DGMP + H+ + Diphosphate | cytosol | 3.6.1.19 | WP_003321952.1 or WP_003323890.1 or WP_003324665.1 | -
Ribonucleoside-diphosphate reductase (GDP) (glutaredoxin) | GDP + Glutaredoxin (reduced) => DGDP + Glutaredoxin (oxidized) + H2O | cytosol | - | WP_003323096.1 and WP_003323097.1 and WP_004427582.1 | -
Ribonucleoside-diphosphate reductase (UDP) | Reduced thioredoxin + UDP => DUDP + H2O + Oxidized thioredoxin | cytosol | 1.17.4.1 | WP_003324495.1 | -
Ribonucleoside-diphosphate reductase (UDP) (glutaredoxin) | Glutaredoxin (reduced) + UDP => DUDP + Glutaredoxin (oxidized) + H2O | cytosol | - | WP_003323096.1 and WP_003323097.1 and WP_004427582.1 | -
Ribonucleoside triphosphate reductase  ATP | ATP + Reduced thioredoxin => DATP + H2O + Oxidized thioredoxin | cytosol | 1.17.4.2 | WP_003323251.1 | -
Ribonucleoside triphosphate reductase  GTP | GTP + Reduced thioredoxin => DGTP + H2O + Oxidized thioredoxin | cytosol | 1.17.4.2 | WP_003323251.1 | -